Cell cycle organisation > mitosis and meiosis > chromosome segregation > centromere assembly and maintenance > chromosome passenger complex (CPC)
Brassica oleracea, MapMan bin assignment (PLAZA 5.0)

Identifier: 13.3.2.2.1
Parent bin: Cell cycle organisation > mitosis and meiosis > chromosome segregation > centromere assembly and maintenance
Child terms with annotated genes: Cell cycle organisation > mitosis and meiosis > chromosome segregation > centromere assembly and maintenance > chromosome passenger complex (CPC) > kinase component beta-AURORA (2); Cell cycle organisation > mitosis and meiosis > chromosome segregation > centromere assembly and maintenance > chromosome passenger complex (CPC) > component INCENP/WYRD (2); Cell cycle organisation > mitosis and meiosis > chromosome segregation > centromere assembly and maintenance > chromosome passenger complex (CPC) > component BORR (1)

Cell cycle organisation > mitosis and meiosis > chromosome segregation > centromere assembly and maintenance > chromosome passenger complex (CPC) > kinase component beta-AURORA (2):
BolC4t22268H BolC4t28666H

Cell cycle organisation > mitosis and meiosis > chromosome segregation > centromere assembly and maintenance > chromosome passenger complex (CPC) > component INCENP/WYRD (2):
BolC2t07687H, BolC3t14046H

Cell cycle organisation > mitosis and meiosis > chromosome segregation > centromere assembly and maintenance > chromosome passenger complex (CPC) > component BORR (1):
BolC4t26003H
